Peptidoglycan recycling in Aeromonas dhakensis

Class: Cell wall biogenesis. Proteins placed by automatic annotation (unreviewed entries).

Member: anhydro-N-acetylmuramic acid kinase (EC 2.7.1.170). Genes: anmK (HMPREF1171_02266, K1J8R2)
  1,6-anhydro-N-acetyl-beta-muramate + ATP + H2O = N-acetyl-D-muramate 6-phosphate + ADP + H(+) [RHEA:24952]
Member: UDP-N-acetylmuramate L-alanyl-gamma-D-glutamyl-meso-2,6-diaminoheptanedioate ligase (EC 6.3.2.45). Genes: mpl (HMPREF1171_02758, K1J6Y5)
  UDP-N-acetyl-alpha-D-muramate + L-alanyl-gamma-D-glutamyl-meso-2,6-diaminopimelate + ATP = UDP-N-acetyl-alpha-D-muramoyl-L-alanyl-gamma-D-glutamyl-meso-2,6-diaminopimelate + ADP + phosphate + H(+) [RHEA:29563]
